Aminosugar metabolism in Helicobacter pylori 26695 1MET
Subsystem of AGORA2 Helicobacter pylori 26695 1MET, a genome-scale metabolic model of Helicobacter pylori 26695 1MET, version 2.01. It holds 6 reactions and 6 genes.
Reactions are grouped by the subsystem they have in other AGORA2 strains.

- N-acetylneuraminate + CTP -> CMP-N-acetyl-beta-neuraminate(2-) + Diphosphate in the cytoplasm. CMP Sialic Acid Synthase (EC 2.7.7.43), encoded by Helicobacter_pylori_26695_1MET__.RAST.CDS.341.
- D-Fructose 6-phosphate + L-glutamine -> D-Glucosamine 6-phosphate + L-glutamate in the cytoplasm. Glutamine-Fructose-6-Phosphate Transaminase (EC 2.6.1.16), encoded by Helicobacter_pylori_26695_1MET__.RAST.CDS.1611.
- N-Acetyl-D-glucosamine 1-phosphate + H+ + UTP -> Diphosphate + UDP-N-acetyl-alpha-D-glucosamine(2-) in the cytoplasm. UDP-N-Acetylglucosamine Diphosphorylase (EC 2.7.7.23), encoded by Helicobacter_pylori_26695_1MET__.RAST.CDS.718 and Helicobacter_pylori_26695_1MET__.RAST.CDS.718.
- UDP-N-acetyl-alpha-D-glucosamine(2-) <-> UDP-N-acetyl-D-galactosamine(2-) in the cytoplasm. UDP-N-Acetylglucosamine 4-Epimerase (EC 5.1.3.7), encoded by Helicobacter_pylori_26695_1MET__.RAST.CDS.374.
- (R)-3-Hydroxytetradecanoyl-[acyl-carrier protein] + UDP-N-acetyl-alpha-D-glucosamine(2-) <-> acyl carrier protein + UDP-3-O-(3-hydroxytetradecanoyl)-N-acetylglucosamine in the cytoplasm. UDP-N-acetylglucosamine acyltransferase (EC 2.3.1.129), encoded by Helicobacter_pylori_26695_1MET__.RAST.CDS.1439.
- Phosphoenolpyruvate + UDP-N-acetyl-alpha-D-glucosamine(2-) <-> phosphate + UDP-N-acetyl-3-O-(1-carboxyvinyl)-D-glucosamine in the cytoplasm. UDP-N-acetylglucosamine 1-carboxyvinyltransferase (EC 2.5.1.7), encoded by Helicobacter_pylori_26695_1MET__.RAST.CDS.684.